Organism: Triticum turgidum
Source: MapMan bin assignment (PLAZA 5.0)

Genes assigned to this bin (2):
- TRITD4Bv1G131710
- TRITD4Av1G038940

MapMan bin: Protein biosynthesis > mRNA quality control > Exon Junction complex (EJC) > peripheral components > component PYM
Identifier: 17.3.1.2.3
Parent bin: Protein biosynthesis > mRNA quality control > Exon Junction complex (EJC) > peripheral components
